IMP biosynthesis via salvage pathway in Kaistella carnis

Class: Purine metabolism. Proteins placed by automatic annotation (unreviewed entries).

Sub-pathway: IMP from hypoxanthine
Step 1 of 1: hypoxanthine phosphoribosyltransferase (EC 2.4.2.8). Genes: hpt (EIB73_00780, A0A3G8XUF0)
  IMP + diphosphate = hypoxanthine + 5-phospho-alpha-D-ribose 1-diphosphate [RHEA:17973]
  GMP + diphosphate = guanine + 5-phospho-alpha-D-ribose 1-diphosphate [RHEA:25424]
